Taurine and hypotaurine metabolism - Listeria marthii
KEGG pathway lmar00430
Organism: Listeria marthii (Prokaryotes > Bacteria > Bacilli > Listeria)
Projected from a reference pathway through KEGG orthologs, so not all of it need apply to this organism.
Class: Metabolism > Metabolism of other amino acids

[Phosphate acetyltransferase-acetate kinase pathway, acetyl-CoA => acetate (module M00579, complete in this genome)]
1. Acetyl-CoA <=> Acetyl phosphate. Acetyl-CoA + Orthophosphate <=> CoA + Acetyl phosphate (R00230, EC 2.3.1.8). Catalysed by phosphate acetyltransferase: pta (LAX80_010300).
2. Acetyl phosphate <=> Acetate. ATP + Acetate <=> ADP + Acetyl phosphate (R00315, EC 2.7.2.1). Catalysed by acetate kinase: LAX80_005420, LAX80_007575.

[Further reactions]
L-Cysteate => Taurine. L-Cysteate <=> Taurine + CO2 (R01682, EC 4.1.1.15). Catalysed by glutamate decarboxylase: LAX80_011310, LAX80_011735.
L-Alanine <=> Pyruvate. L-Alanine + NAD+ + H2O <=> Pyruvate + Ammonia + NADH + H+ (R00396, EC 1.4.1.1). Catalysed by alanine dehydrogenase: ald (LAX80_007565).
3-Sulfino-L-alanine => Hypotaurine. 3-Sulfino-L-alanine <=> Hypotaurine + CO2 (R02466, EC 4.1.1.15). Catalysed by glutamate decarboxylase: LAX80_011310, LAX80_011735.

[Modules complete in this genome]
Phosphate acetyltransferase-acetate kinase pathway, acetyl-CoA => acetate (M00579)
